LPS core biosynthesis in Zobellia galactanivorans

Class: Bacterial outer membrane biogenesis. Proteins placed by automatic annotation (unreviewed entries).

Member: lipid IVA 3-deoxy-D-manno-octulosonic acid transferase (EC 2.4.99.12). Genes: kdtA (zobellia_2321, G0L5T8)
  lipid IVA (E. coli) + CMP-3-deoxy-beta-D-manno-octulosonate = alpha-Kdo-(2->6)-lipid IVA (E. coli) + CMP + H(+) [RHEA:28066]
